Efferocytosis - Tigriopus californicus (tidepool copepod)
KEGG pathway tcf04148
Organism: Tigriopus californicus (tidepool copepod) (Eukaryotes > Animals > other Arthropods > Crustaceans)
Genes are placed on KEGG's reference pathway by orthology. The organism may not use every step.
Only part of this genome's gene assignments is listed here.
Class: Cellular Processes > Transport and catabolism

[Interactions and regulation (reference wiring, genes placed by orthology)]
* Key: -> activation, -| inhibition, => induced expression, =| repressed expression, --- binding, -+- dissociation, ..> indirect effect, -/- lost interaction, ... state change.
* 131878113 [ANO4]/131882532 [ANO7] ... Phosphatidylserine
* Phosphatidylserine --- 131893416 [MFGE8]
* ATP8A/131882984 [DRS2] --- CDC50
* ATP8A/131882984 [DRS2] ... Phosphatidylserine
* 131876986 [CALR] --- LRP1
* 131893172 [ITGB3] --- Fak
* 131878944 [MAP2K1] phosphorylates rl/131877734 [ERK]
* rl/131877734 [ERK] => SERCA (indirect effect)
* SERCA -| CaMKII (indirect effect)
* CaMKII phosphorylates 131877164 [P38]
* 131877164 [P38] phosphorylates MAPk-Ak2
* Crk -> mbc (binding/association)
* mbc -> 131883916 [RAC1]
* 131879210 [RAB5B] --- Vps8 group (Vps8, Vps11, Vps16A, dor, 131887476 [VPS3], 131885624 [VPS33A])
* NAD+ -> Sirt1
* Vps11 group (Vps11, Vps16A, dor, Vps39, lt, 131885624 [VPS33A]) --- Rab7

[Genes]
* RFeSP (131885614): ubiquinol-cytochrome c reductase iron-sulfur subunit [K00411; EC 7.1.1.8]
* arg (131891001): arginase [K01476; EC 3.5.3.1]
* 131885971: ornithine decarboxylase [K01581; EC 4.1.1.17]
* 131878944: mitogen-activated protein kinase kinase 1 [K04368; EC 2.7.12.2]
* 131877734: mitogen-activated protein kinase 1-like [K04371; EC 2.7.11.24]
* rl (131886420): mitogen-activated protein kinase 1-like isoform X1 [K04371; EC 2.7.11.24]
* 131883916: rho-related protein racF2-like [K04392]
* 131878709: caspase 7 [K04397; EC 3.4.22.60]
* Crk (131886843): C-crk adapter molecule crk [K04438]
* 131877164: p38 MAP kinase [K04441; EC 2.7.11.24]
* MAPk-Ak2 (131887305): mitogen-activated protein kinase-activated protein kinase 2 [K04443; EC 2.7.11.1]
* CaMKII (131892268): calcium/calmodulin-dependent protein kinase (CaM kinase) II [K04515; EC 2.7.11.17]
* LRP1 (131890752): low-density lipoprotein receptor-related protein 1 (alpha-2-macroglobulin receptor) [K04550]
* 131880364: sphingosine kinase 1-like [K04718; EC 2.7.1.91]
* 131883255: sphingosine kinase 1-like [K04718; EC 2.7.1.91]
* 131884076: sphingosine kinase 2-like [K04718; EC 2.7.1.91]
* 131888634: sphingosine kinase 2-like [K04718; EC 2.7.1.91]
* Fak (131884480): focal adhesion kinase 1 [K05725; EC 2.7.10.2]
* SERCA (131887266): P-type Ca2+ transporter type 2A [K05853; EC 7.2.2.10]
* 131888375: cyclic AMP-responsive element-binding protein 1 [K05870]
* Tace (131877982): disintegrin and metalloproteinase domain-containing protein 17 [K06059; EC 3.4.24.86]
* 131885915: lysophospholipase III [K06129; EC 3.1.1.5]
* 131893172: integrin beta 3 [K06493]
* 131892307: disintegrin and metalloproteinase domain-containing protein 10-like [K06704; EC 3.4.24.81]
* csw (131881946): tyrosine-protein phosphatase non-receptor type 11 [K07293; EC 3.1.3.48]
* 131881897: solute carrier family 2, facilitated glucose transporter member 1-like isoform X1 [K07299]
* Glut1 (131888194): glucose transporter type 1-like [K07299]
* Rab14 (131888806): Ras-related protein Rab-14 [K07881]
* 131879210: Ras-related protein Rab-5B [K07888]
* Rab7 (131876913): Ras-related protein Rab-7A [K07897; EC 3.6.5.2]
* 131876986: calreticulin [K08057]
* 131882656: nuclear receptor subfamily 1 group I member 3-like isoform X1 [K08536]
* whd (131878344): carnitine O-palmitoyltransferase 1, liver isoform [K08765; EC 2.3.1.21]
* tgo (131888612): aryl hydrocarbon receptor nuclear translocator [K09097]
* Sirt1 (131891700): NAD-dependent protein deacetylase sirtuin 1 [K11411; EC 2.3.1.286]
* mbc (131886235): dedicator of cytokinesis protein 1 [K13708]
* 131882984: uncharacterized protein LOC131882984 isoform X1 [K14802; EC 7.6.2.1]
* ATP8A (131885074): probable phospholipid-transporting ATPase IA isoform X1 [K14802; EC 7.6.2.1]
* 131892256: calcium-independent phospholipase A2 [K16343; EC 3.1.1.4]
* 131893416: lactadherin [K17253]
* 131878113: anoctamin-4 [K19499]
* 131882532: anoctamin-7 [K19501]
* 131887476: vacuolar protein sorting-associated protein 3 [K20177]
* Vps8 (131887285): vacuolar protein sorting-associated protein 8 [K20178]
* Vps11 (131887657): vacuolar protein sorting-associated protein 11 [K20179]
* Vps16A (131886858): vacuolar protein sorting-associated protein 16 [K20180]
* dor (131883889): vacuolar protein sorting-associated protein 18 [K20181]
* 131885624: vacuolar protein sorting-associated protein 33A [K20182]
* Vps39 (131888484): Vam6/Vps39-like protein vacuolar protein sorting-associated protein 39 [K20183]
* lt (131877446): vacuolar protein sorting-associated protein 41 [K20184]
* 131890164: multiple epidermal growth factor-like domains protein 10/11 [K24068]
* CDC50 (131893373): cell cycle control protein 50 [K26935]
